Pathway: RNA degradation - Paraperibacillus esterisolvens
KEGG pathway pest03018
Organism: Paraperibacillus esterisolvens (Prokaryotes > Bacteria > Bacilli > Paraperibacillus)
Projected from a reference pathway through KEGG orthologs, so not all of it need apply to this organism.
Only part of this genome's gene assignments is listed here.
Class: Genetic Information Processing > Folding, sorting and degradation

The correct processing, quality control and turnover of cellular RNA molecules are critical to many aspects in the expression of genetic information. In eukaryotes, two major pathways of mRNA decay exist and both pathways are initiated by poly(A) shortening of the mRNA. In the 5' to 3' pathway, this is followed by decapping which then permits the 5' to 3' exonucleolytic degradation of transcripts. In the 3' to 5' pathway, the exosome, a large multisubunit complex, plays a key role. The exosome exists in archaeal cells, too. In bacteria, endoribonuclease E, a key enzyme involved in RNA decay and processing, organizes a protein complex called degradosome. RNase E or R interacts with the phosphate-dependent exoribonuclease polynucleotide phosphorylase, DEAD-box helicases, and additional factors in the RNA-degrading complex.

Genes
* pfkA (V1501_16335): 6-phosphofructokinase 1 [K00850; EC 2.7.1.11]
* pnp (V1501_07620): polyribonucleotide nucleotidyltransferase [K00962; EC 2.7.7.8]
* eno (V1501_18305): enolase 1/2/3 [K01689; EC 4.2.1.11]
* rho (V1501_20475): transcription termination factor Rho [K03628]
* hfq (V1501_07875): host factor-I protein [K03666]
* dnaK (V1501_15065): molecular chaperone DnaK [K04043]
* groL (V1501_01545): chaperonin GroEL [K04077; EC 5.6.1.7]
* rnr (V1501_18280): ribonuclease R [K12573; EC 3.1.13.1]
* rny (V1501_07760): ribonucrease Y [K18682; EC 3.1.-.-]
